GSVIVG01000940001 targets
Vitis vinifera, PlantRegMap

Method: promoter scan with the factor's binding motif, no further support

Genes with the motif in their promoter (198):
GSVIVG01000131001, GSVIVG01000245001, GSVIVG01000422001, GSVIVG01000958001, GSVIVG01000977001, GSVIVG01002049001, GSVIVG01003188001, GSVIVG01003389001, GSVIVG01003569001, GSVIVG01003742001, GSVIVG01003743001, GSVIVG01003944001, GSVIVG01004080001, GSVIVG01004125001, GSVIVG01004475001, GSVIVG01004674001, GSVIVG01005091001, GSVIVG01005523001, GSVIVG01005851001, GSVIVG01005971001, GSVIVG01005972001, GSVIVG01006160001, GSVIVG01006246001, GSVIVG01006487001, GSVIVG01006577001,
GSVIVG01006770001, GSVIVG01007119001, GSVIVG01007182001, GSVIVG01007635001, GSVIVG01007732001, GSVIVG01007840001, GSVIVG01008088001, GSVIVG01008121001, GSVIVG01008237001, GSVIVG01008249001, GSVIVG01008268001, GSVIVG01008294001, GSVIVG01008553001, GSVIVG01008793001, GSVIVG01008943001, GSVIVG01008979001, GSVIVG01009036001, GSVIVG01009236001, GSVIVG01009425001, GSVIVG01009576001, GSVIVG01009680001, GSVIVG01009956001, GSVIVG01009961001, GSVIVG01010368001, GSVIVG01010371001,
GSVIVG01010375001, GSVIVG01010495001, GSVIVG01010525001, GSVIVG01010640001, GSVIVG01010967001, GSVIVG01011017001, GSVIVG01011519001, GSVIVG01011596001, GSVIVG01011903001, GSVIVG01011940001, GSVIVG01011978001, GSVIVG01012654001, GSVIVG01013084001, GSVIVG01013422001, GSVIVG01013427001, GSVIVG01013447001, GSVIVG01013456001, GSVIVG01013461001, GSVIVG01013579001, GSVIVG01014022001, GSVIVG01014054001, GSVIVG01014129001, GSVIVG01014340001, GSVIVG01014371001, GSVIVG01014708001,
GSVIVG01014749001, GSVIVG01014821001, GSVIVG01015210001, GSVIVG01015324001, GSVIVG01015754001, GSVIVG01016057001, GSVIVG01016074001, GSVIVG01016405001, GSVIVG01016487001, GSVIVG01016510001, GSVIVG01016743001, GSVIVG01016946001, GSVIVG01016960001, GSVIVG01016969001, GSVIVG01017343001, GSVIVG01017373001, GSVIVG01017613001, GSVIVG01017791001, GSVIVG01017792001, GSVIVG01017817001, GSVIVG01017963001, GSVIVG01018105001, GSVIVG01018624001, GSVIVG01018756001, GSVIVG01018808001,
GSVIVG01018925001, GSVIVG01019006001, GSVIVG01019417001, GSVIVG01019540001, GSVIVG01019836001, GSVIVG01019887001, GSVIVG01019989001, GSVIVG01020507001, GSVIVG01021120001, GSVIVG01021331001, GSVIVG01021335001, GSVIVG01021337001, GSVIVG01021538001, GSVIVG01021992001, GSVIVG01021994001, GSVIVG01022125001, GSVIVG01022144001, GSVIVG01022276001, GSVIVG01022534001, GSVIVG01022536001, GSVIVG01022705001, GSVIVG01022715001, GSVIVG01022721001, GSVIVG01023289001, GSVIVG01023382001,
GSVIVG01023429001, GSVIVG01023625001, GSVIVG01024168001, GSVIVG01024808001, GSVIVG01024913001, GSVIVG01025199001, GSVIVG01025415001, GSVIVG01026049001, GSVIVG01026145001, GSVIVG01026770001, GSVIVG01027221001, GSVIVG01027513001, GSVIVG01027574001, GSVIVG01027755001, GSVIVG01027757001, GSVIVG01027776001, GSVIVG01028030001, GSVIVG01028058001, GSVIVG01028087001, GSVIVG01028262001, GSVIVG01028297001, GSVIVG01028664001, GSVIVG01028908001, GSVIVG01029373001, GSVIVG01029902001,
GSVIVG01030062001, GSVIVG01030134001, GSVIVG01030267001, GSVIVG01030341001, GSVIVG01030911001, GSVIVG01031131001, GSVIVG01031237001, GSVIVG01031410001, GSVIVG01031436001, GSVIVG01031646001, GSVIVG01031766001, GSVIVG01031898001, GSVIVG01032039001, GSVIVG01032199001, GSVIVG01032398001, GSVIVG01032440001, GSVIVG01032441001, GSVIVG01032447001, GSVIVG01032688001, GSVIVG01032973001, GSVIVG01033058001, GSVIVG01033063001, GSVIVG01033374001, GSVIVG01033767001, GSVIVG01034730001,
GSVIVG01034945001, GSVIVG01035000001, GSVIVG01035049001, GSVIVG01035396001, GSVIVG01035479001, GSVIVG01035622001, GSVIVG01035630001, GSVIVG01036006001, GSVIVG01036048001, GSVIVG01036071001, GSVIVG01036279001, GSVIVG01036385001, GSVIVG01036468001, GSVIVG01036527001, GSVIVG01036726001, GSVIVG01036874001, GSVIVG01036888001, GSVIVG01037102001, GSVIVG01037354001, GSVIVG01037910001, GSVIVG01038105001, GSVIVG01038237001, GSVIVG01038238001
